Organism: Microbacterium caowuchunii. Proteins placed by automatic annotation (unreviewed entries).

Sub-pathway: L-serine from 3-phospho-D-glycerate
Step 1 of 3: phosphoglycerate dehydrogenase (EC 1.1.1.95); 2-oxoglutarate reductase (EC 1.1.1.399). Genes: F6B40_04270 (A0A5N0TIF0)
  (2R)-3-phosphoglycerate + NAD(+) = 3-phosphooxypyruvate + NADH + H(+) [RHEA:12641]
  (R)-2-hydroxyglutarate + NAD(+) = 2-oxoglutarate + NADH + H(+) [RHEA:49612]
Step 2 of 3: phosphoserine transaminase (EC 2.6.1.52). Genes: F6B40_12355 (A0A5N0TAD8)
  O-phospho-L-serine + 2-oxoglutarate = 3-phosphooxypyruvate + L-glutamate [RHEA:14329]
  4-(phosphooxy)-L-threonine + 2-oxoglutarate = (R)-3-hydroxy-2-oxo-4-phosphooxybutanoate + L-glutamate [RHEA:16573]
Step 3 of 3: phosphoserine phosphatase (EC 3.1.3.3). Genes: serB (F6B40_05320, A0A5N0TLQ2)
  O-phospho-L-serine + H2O = L-serine + phosphate [RHEA:21208]
  O-phospho-D-serine + H2O = D-serine + phosphate [RHEA:24873]

Pathway: L-serine biosynthesis (amino-acid biosynthesis) in Microbacterium caowuchunii.
